# Nutrient uptake > phosphorus assimilation > phosphate signalling

Organism: Schrenkiella parvula
Source: MapMan bin assignment (PLAZA 5.0)

Nutrient uptake > phosphorus assimilation > phosphate signalling > transcription factor (PHR1) (5):
- Sp2g19980
- Sp3g03300
- Sp3g21820
- Sp7g11350
- Sp7g26590

Nutrient uptake > phosphorus assimilation > phosphate signalling > regulatory protein (SPX) (4):
- Sp4g09230
- Sp4g27190
- Sp6g24260
- Sp6g28730

Identifier: 25.3.1
Parent bin: Nutrient uptake > phosphorus assimilation
Child terms with annotated genes: Nutrient uptake > phosphorus assimilation > phosphate signalling > transcription factor (PHR1) (5); Nutrient uptake > phosphorus assimilation > phosphate signalling > regulatory protein (SPX) (4)
